Organism: Streptomyces natalensis ATCC 27448. Proteins placed by automatic annotation (unreviewed entries).

Sub-pathway: sirohydrochlorin from precorrin-2
Step 1 of 1: precorrin-2 dehydrogenase (EC 1.3.1.76). Genes: SNA_13020 (A0A0D7CNI7)
  precorrin-2 + NAD(+) = sirohydrochlorin + NADH + 2 H(+) [RHEA:15613]

Pathway: siroheme biosynthesis (porphyrin-containing compound metabolism) in Streptomyces natalensis ATCC 27448.
